Disease: 3-methylglutaconic aciduria type 9
Species: Mus musculus
Database: Rat Genome Database disease ontology annotations
Description: A 3-methylglutaconic aciduria that has material basis in homozygous mutation in the TIMM50 gene on chromosome 19q13.2.
Identifier: DOID:0070002
Synonyms: 3-methylglutaconic aciduria type IX; 3-methylglutaconic aciduria type IX, MGCA9; 3-methylglutaconic acuduria type IX, MGCA9; MGCA9; TIMM50-RELATED CONDITION
Parent terms: is a autosomal recessive disease; is a 3-methylglutaconic aciduria
Evidence codes: ISO sequence orthology

Genes annotated directly (1):
- Timm50 (translocase of inner mitochondrial membrane 50): ISO from OMIM; ISO from ClinVar PMID:25741868
